AGORA2 Actinomyces bowdenii OH5050: Heme synthesis
Organism: Actinomyces bowdenii OH5050
9 reactions and 8 genes.

1. glutamate-1-semialdehyde aminotransferase (G1SAT), EC 5.4.3.8
   L-Glutamate 1-semialdehyde ⇌ 5-Amino-4-oxopentanoate  (cytosol)
   Genes: Actinomyces_bowdenii_OH5050__.RAST.CDS.754

2. Porphobilinogen Synthase (PPBNGS), EC 4.2.1.24
   2 5-Amino-4-oxopentanoate → 2 Water + proton + Porphobilinogen  (cytosol)
   Genes: Actinomyces_bowdenii_OH5050__.RAST.CDS.753

3. Hydroxymethylbilane Synthase (HMBS), EC 2.5.1.61, 4.3.1.8
   Water + 4 Porphobilinogen → Hydroxymethylbilane + 4 Ammonium  (cytosol)
   Genes: Actinomyces_bowdenii_OH5050__.RAST.CDS.750

4. Uroporphyrinogen-Iii Synthase (UPP3S), EC 4.2.1.75
   Hydroxymethylbilane → Water + Uroporphyrinogen III  (cytosol)
   Genes: Actinomyces_bowdenii_OH5050__.RAST.CDS.751

5. Uroporphyrinogen Decarboxylase (Uroporphyrinogen Iii) (UPPDC1), EC 4.1.1.37
   4 proton + Uroporphyrinogen III → 4 Carbon dioxide + Coproporphyrinogen III  (cytosol)
   Genes: Actinomyces_bowdenii_OH5050__.RAST.CDS.748

6. Coproporphyrinogen Oxidase (O2 Required) (CPPPGO), EC 1.3.3.3
   Coproporphyrinogen III + 2 proton + O2 → 2 Carbon dioxide + 2 Water + Protoporphyrinogen IX  (cytosol)
   Genes: Actinomyces_bowdenii_OH5050__.RAST.CDS.1716

7. protoporphyrin hydrolase (PPPH), EC 1.3.3.4
   3 O2 + 2 Protoporphyrinogen IX → 6 Water + 2 Protoporphyrin  (cytosol)
   Genes: Actinomyces_bowdenii_OH5050__.RAST.CDS.749

8. Ferrochelatase, Cytosol (FCLTc)
   Fe2+ + Protoporphyrin → 2 proton + Protoheme  (cytosol)
   Genes: Actinomyces_bowdenii_OH5050__.RAST.CDS.746

9. uroporphyrinogen decarboxylase (uroporphyrinogen I) (UPPDC2b), EC 4.1.1.37
   UroporphyrinogenI + 4 proton → 4 Carbon dioxide + Coproporphyrinogen I  (cytosol)
   Genes: Actinomyces_bowdenii_OH5050__.RAST.CDS.748